Transport in Paramesorhizobium deserti A 3 E
Subsystem of EMBL GEMs Paramesorhizobium deserti A 3 E, a genome-scale metabolic model of Paramesorhizobium deserti A 3 E. It holds 73 reactions and 121 genes.
The model file names no subsystems; reactions are grouped by the subsystem or pathway that their identifiers have in BiGG, VMH, KEGG or MetaCyc, so a group may be only a fragment of its pathway.

reaction | equation | compartment | EC | gene rule | PMID
3  AMP transport inout via proton symport | 3'-AMP [extracellular space] + H+ [extracellular space] <=> H+ [cytosol] + 3'-AMP [cytosol] | several | - | - | -
3  CMP transport in via proton symport | 3'-cmp [extracellular space] + H+ [extracellular space] <=> H+ [cytosol] + 3'-cmp [cytosol] | several | - | - | -
Guanosine 3  phsophate transport inout via proton symport | 3'-GMP [extracellular space] + H+ [extracellular space] <=> H+ [cytosol] + 3'-GMP [cytosol] | several | - | - | -
3  UMP transport in via proton symport | 3'-UMP [extracellular space] + H+ [extracellular space] <=> H+ [cytosol] + 3'-UMP [cytosol] | several | - | - | -
5 Methylthio D ribose transport inout via proton symport | 5-Methylthio-D-ribose [extracellular space] + H+ [extracellular space] <=> 5-Methylthio-D-ribose [cytosol] + H+ [cytosol] | several | - | - | -
L arabinitol transport via passive diffusion | L Arabinitol [extracellular space] <=> L Arabinitol [cytosol] | several | - | - | -
L-alanine transport via ABC system | ATP [cytosol] + H2O [cytosol] + L-Alanine [extracellular space] => ADP [cytosol] + L-Alanine [cytosol] + H+ [cytosol] + Phosphate [cytosol] | several | - | (WP_068881030.1 and WP_068881032.1 and WP_068881033.1 and WP_068882844.1 and WP_068885263.1) or (WP_068882597.1 and WP_068883215.1 and WP_068883219.1 and WP_068883574.1 and WP_068885264.1) | -
L-arabinose transport via ABC system | ATP [cytosol] + H2O [cytosol] + L-Arabinose [extracellular space] => ADP [cytosol] + L-Arabinose [cytosol] + H+ [cytosol] + Phosphate [cytosol] | several | 3.6.3.17 | WP_068884064.1 or (WP_068880989.1 and WP_068880990.1 and WP_068881065.1) or (WP_068881233.1 and WP_068884063.1 and WP_068884064.1) | -
Butanesulfonate transport via ABC system | ATP [cytosol] + H2O [cytosol] + Butanesulfonate [extracellular space] => ADP [cytosol] + H+ [cytosol] + Phosphate [cytosol] + Butanesulfonate [cytosol] | several | - | WP_068882200.1 and WP_068884753.1 and WP_068885217.1 | -
Cadminum transport out via antiport | Cadmium [cytosol] + H+ [extracellular space] + Potassium [extracellular space] => H+ [cytosol] + Potassium [cytosol] + Cadmium [extracellular space] | several | - | - | -
Choline transport via ABC system | ATP [cytosol] + H2O [cytosol] + Choline [extracellular space] => ADP [cytosol] + Choline [cytosol] + H+ [cytosol] + Phosphate [cytosol] | several | - | WP_068880514.1 and WP_068880515.1 and WP_068880516.1 and WP_068880517.1 | -
Choline sulfate transport in via ABC system | ATP [cytosol] + H2O [cytosol] + Choline sulfate [extracellular space] => ADP [cytosol] + H+ [cytosol] + Phosphate [cytosol] + Choline sulfate [cytosol] | several | - | - | -
Citrate transport in via Ni complex | Citrate [extracellular space] + H+ [extracellular space] + Nickel [extracellular space] => Citrate [cytosol] + H+ [cytosol] + Nickel [cytosol] | several | - | - | -
Chromate transport out via proton antiport | H+ [extracellular space] + Chromate [cytosol] => H+ [cytosol] + Chromate [extracellular space] | several | - | WP_082766295.1 | -
Copper export via ATPase | ATP [cytosol] + Cu2+ [cytosol] + H2O [cytosol] => ADP [cytosol] + H+ [cytosol] + Phosphate [cytosol] + Cu2+ [extracellular space] | several | 3.6.3.4 | WP_068881628.1 | -
D-alanine transport via proton symport | D-Alanine [extracellular space] + H+ [extracellular space] <=> D-Alanine [cytosol] + H+ [cytosol] | several | - | WP_068880508.1 | -
Dextrin transport in via proton symport | H+ [extracellular space] + Dextrin [extracellular space] => H+ [cytosol] + Dextrin [cytosol] | several | - | - | -
1-deoxy-d-xyluose transport | 1-deoxy-D-xylulose [extracellular space] <=> 1-deoxy-D-xylulose [periplasm] | several | - | - | -
Ethanolamine transport inout via proton symport | Ethanolamine [extracellular space] + H+ [extracellular space] => Ethanolamine [cytosol] + H+ [cytosol] | several | - | WP_082766338.1 | -
Ethanesulfonate transport via ABC system | ATP [cytosol] + H2O [cytosol] + Ethanesulfonate [extracellular space] => ADP [cytosol] + H+ [cytosol] + Phosphate [cytosol] + Ethanesulfonate [cytosol] | several | - | WP_068882200.1 and WP_068884753.1 and WP_068885217.1 | -
Iron (II) transport via ABC system | ATP [cytosol] + H2O [cytosol] + Fe2+ [extracellular space] => ADP [cytosol] + Fe2+ [cytosol] + H+ [cytosol] + Phosphate [cytosol] | several | - | WP_068883353.1 or (WP_068882065.1 and WP_068882285.1) | -
Iron (III) transport via ABC system | ATP [cytosol] + H2O [cytosol] + Fe3+ [extracellular space] => ADP [cytosol] + Fe3+ [cytosol] + H+ [cytosol] + Phosphate [cytosol] | several | 3.6.3.30 | WP_068882065.1 and WP_068882285.1 | -
Ferric iron uptake, plasma membrane | Fe3+ [extracellular space] => Fe3+ [cytosol] | several | - | WP_068879717.1 and WP_068879718.1 and WP_068879720.1 | -
Formate transport in via proton symport | Formate [extracellular space] + H+ [extracellular space] => Formate [cytosol] + H+ [cytosol] | several | - | WP_068884981.1 | -
D-fructose transport via PEP:Pyr PTS | Phosphoenolpyruvate [cytosol] + D-Fructose [extracellular space] => D-Fructose 1-phosphate [cytosol] + Pyruvate [cytosol] | several | - | WP_068880167.1 and WP_068880559.1 and WP_068882853.1 | -
D-galactose transport via ABC system | ATP [cytosol] + H2O [cytosol] + D-Galactose [extracellular space] => ADP [cytosol] + D-Galactose [cytosol] + H+ [cytosol] + Phosphate [cytosol] | several | 3.6.3.17 | WP_068880341.1 or (WP_068880337.1 and WP_068880339.1 and WP_068880341.1) or (WP_068882167.1 and WP_068884548.1 and WP_068884993.1) | -
D-galactonate transport via proton symport, reversible | D-Galactonate [extracellular space] + H+ [extracellular space] <=> D-Galactonate [cytosol] + H+ [cytosol] | several | - | - | -
D-glucose transport via ABC system | ATP [cytosol] + H2O [cytosol] + D-Glucose [extracellular space] => ADP [cytosol] + D-Glucose [cytosol] + H+ [cytosol] + Phosphate [cytosol] | several | 3.6.3.17 | (WP_068882167.1 and WP_068884548.1 and WP_068884993.1) or (WP_068883327.1 and WP_068883959.1 and WP_068884665.1) | -
L-glutamine transport via ABC system | ATP [cytosol] + H2O [cytosol] + L-Glutamine [extracellular space] => ADP [cytosol] + L-Glutamine [cytosol] + H+ [cytosol] + Phosphate [cytosol] | several | 3.6.3.21 | (WP_068880056.1 and WP_068884667.1 and WP_082766473.1) or (WP_068882236.1 and WP_068882657.1 and WP_068884667.1) or (WP_068880055.1 and WP_068884667.1 and WP_068884873.1 and WP_082766443.1) | -
L-glutamate transport via ABC system | ATP [cytosol] + H2O [cytosol] + L-Glutamate [extracellular space] => ADP [cytosol] + L-Glutamate [cytosol] + H+ [cytosol] + Phosphate [cytosol] | several | 3.6.3.21 | WP_068880635.1 and WP_068884667.1 | -
Glycine transport via ABC system | ATP [cytosol] + H2O [cytosol] + Glycine [periplasm] => ADP [cytosol] + Glycine [cytosol] + H+ [cytosol] + Phosphate [cytosol] | several | - | WP_068881901.1 and WP_068881902.1 and WP_068881903.1 and WP_068881904.1 | -
Glycine betaine transport via ABC system | ATP [cytosol] + H2O [cytosol] + Glycine betaine [extracellular space] => ADP [cytosol] + Glycine betaine [cytosol] + H+ [cytosol] + Phosphate [cytosol] | several | - | WP_068880514.1 and WP_068880515.1 and WP_068880516.1 and WP_068880517.1 | -
Glycine betaine transport via proton symport, reversible | Glycine betaine [extracellular space] + H+ [extracellular space] <=> Glycine betaine [cytosol] + H+ [cytosol] | several | - | WP_068883411.1 | -
Sn-Glycerol 3-phosphate transport via ABC system | ATP [cytosol] + H2O [cytosol] + Glycerol 3-phosphate [extracellular space] => ADP [cytosol] + Glycerol 3-phosphate [cytosol] + H+ [cytosol] + Phosphate [cytosol] | several | 3.6.3.20 | (WP_068884513.1 and WP_068884547.1 and WP_068884664.1) or (WP_068881610.1 and WP_068881611.1 and WP_068881612.1 and WP_068884721.1) | -
Hexadecanoate transport via proton symport | H+ [periplasm] + Hexadecanoate (n-C16:0) [periplasm] => H+ [cytosol] + Hexadecanoate (n-C16:0) [cytosol] | several | - | WP_068880879.1 | -
Hexanesulfonate transport via ABC system | ATP [cytosol] + H2O [cytosol] + Hexanesulfonate [extracellular space] => ADP [cytosol] + H+ [cytosol] + Phosphate [cytosol] + Hexanesulfonate [cytosol] | several | - | WP_068882200.1 and WP_068884753.1 and WP_068885217.1 | -
L-isoleucine transport via ABC system | ATP [cytosol] + H2O [cytosol] + L-Isoleucine [extracellular space] => ADP [cytosol] + H+ [cytosol] + L-Isoleucine [cytosol] + Phosphate [cytosol] | several | - | (WP_068881030.1 and WP_068881032.1 and WP_068881033.1 and WP_068882844.1 and WP_068885263.1) or (WP_068882597.1 and WP_068883215.1 and WP_068883219.1 and WP_068883574.1 and WP_068885264.1) | -
Inositol transport in via proton symport | H+ [extracellular space] + Myo-Inositol [extracellular space] <=> H+ [cytosol] + Myo-Inositol [cytosol] | several | - | - | -
Isethionate transport via ABC system | ATP [cytosol] + H2O [cytosol] + Isethionate [extracellular space] => ADP [cytosol] + H+ [cytosol] + Phosphate [cytosol] + Isethionate [cytosol] | several | - | WP_068882200.1 and WP_068884753.1 and WP_068885217.1 | -
Potassium ABC transporter | ATP [cytosol] + H2O [cytosol] + Potassium [extracellular space] => ADP [cytosol] + H+ [cytosol] + Potassium [cytosol] + Phosphate [cytosol] | several | 3.6.3.12 | WP_068883630.1 and WP_068884334.1 and WP_068884335.1 | -
L-leucine transport via ABC system | ATP [cytosol] + H2O [cytosol] + L-Leucine [extracellular space] => ADP [cytosol] + H+ [cytosol] + L-Leucine [cytosol] + Phosphate [cytosol] | several | - | (WP_068881030.1 and WP_068881032.1 and WP_068881033.1 and WP_068882844.1 and WP_068885263.1) or (WP_068882597.1 and WP_068883215.1 and WP_068883219.1 and WP_068883574.1 and WP_068885264.1) | -
L lysine transport out via proton antiport reversible | L-Lysine [cytosol] + H+ [extracellular space] => H+ [cytosol] + L-Lysine [extracellular space] | several | - | WP_068879712.1 | -
Maltose transport via ABC system | ATP [cytosol] + H2O [cytosol] + Maltose [extracellular space] => ADP [cytosol] + H+ [cytosol] + Maltose [cytosol] + Phosphate [cytosol] | several | 3.6.3.19 | (WP_068881233.1 and WP_068882732.1 and WP_082766405.1) or (WP_068882166.1 and WP_068884724.1 and WP_068885017.1) or (WP_068882167.1 and WP_068884548.1 and WP_068884993.1) or (WP_068883327.1 and WP_068883959.1 and WP_068884665.1) | -
MALTHPabc | ATP [cytosol] + H2O [cytosol] + Maltoheptaose [extracellular space] => ADP [cytosol] + H+ [cytosol] + Maltoheptaose [cytosol] + Phosphate [cytosol] | several | - | WP_068883327.1 and WP_068883959.1 and WP_068884665.1 | -
Maltotriose transport via ABC system | ATP [cytosol] + H2O [cytosol] + Maltotriose [extracellular space] => ADP [cytosol] + H+ [cytosol] + Maltotriose [cytosol] + Phosphate [cytosol] | several | 3.6.3 | WP_068882167.1 and WP_068884548.1 and WP_068884993.1 | -
D-mannose transport via PEP:Pyr PTS | Phosphoenolpyruvate [cytosol] + D-Mannose [extracellular space] => D-Mannose 6-phosphate [cytosol] + Pyruvate [cytosol] | several | - | WP_068880167.1 and WP_068880559.1 and WP_068882853.1 | -
Mannotetraose transport via ABC transporter | ATP [cytosol] + H2O [cytosol] + Mannotetraose [extracellular space] => ADP [cytosol] + H+ [cytosol] + Phosphate [cytosol] + Mannotetraose [cytosol] | several | - | - | -
Melibiose transport via ABC system (import) | ATP [cytosol] + H2O [cytosol] + Melibiose [extracellular space] => ADP [cytosol] + H+ [cytosol] + Melibiose [cytosol] + Phosphate [cytosol] | several | - | WP_068882167.1 and WP_068884548.1 and WP_068884993.1 | -
L-methionine transport via ABC system | ATP [cytosol] + H2O [cytosol] + L-Methionine [extracellular space] => ADP [cytosol] + H+ [cytosol] + L-Methionine [cytosol] + Phosphate [cytosol] | several | - | WP_068882849.1 and WP_068882850.1 and WP_082766372.1 | -
Magnesium transport in/out via permease (no H+) | Magnesium [extracellular space] => Magnesium [cytosol] | several | - | WP_068880702.1 or WP_068881120.1 or WP_068881573.1 | -
Manganese transport via ABC system | ATP [cytosol] + H2O [cytosol] + Mn2+ [extracellular space] => ADP [cytosol] + H+ [cytosol] + Mn2+ [cytosol] + Phosphate [cytosol] | several | 3.6.3.35 | WP_068884947.1 | -
Manganese transport in via proton symport | H+ [extracellular space] + Mn2+ [extracellular space] => H+ [cytosol] + Mn2+ [cytosol] | several | - | WP_082766300.1 | -
Methanesulfonate transport via ABC system | ATP [cytosol] + H2O [cytosol] + Methanesulfonate [extracellular space] => ADP [cytosol] + H+ [cytosol] + Methanesulfonate [cytosol] + Phosphate [cytosol] | several | - | WP_068882200.1 and WP_068884753.1 and WP_068885217.1 | -
Sodium proton antiporter (H:NA is 2) | Sodium [cytosol] + 2 H+ [extracellular space] => 2 H+ [cytosol] + Sodium [extracellular space] | several | - | WP_068879681.1 | -
O-antigen unit (O5) translocase | H+ [periplasm] + Undecaprenyl diphosphate galactose-rhamnose-mannose-abequose-acetyl [cytosol] => H+ [cytosol] + Undecaprenyl diphosphate galactose-rhamnose-mannose-abequose-acetyl [periplasm] | several | - | - | -
O-antigen unit (O5) translocase | Undecaprenyl diphosphate galactose-rhamnose-mannose-abequose-acetyl [periplasm] => Undecaprenyl diphosphate galactose-rhamnose-mannose-abequose-acetyl [extracellular space] | several | - | - | -
Phosphate transport via ABC system | ATP [cytosol] + H2O [cytosol] + Phosphate [extracellular space] => ADP [cytosol] + H+ [cytosol] + 2 Phosphate [cytosol] | several | 3.6.3.27 | WP_068880359.1 | -
Putrescine transport via ABC system | ATP [cytosol] + H2O [cytosol] + Putrescine [extracellular space] => ADP [cytosol] + H+ [cytosol] + Phosphate [cytosol] + Putrescine [cytosol] | several | 3.6.3.31 | WP_068879904.1 and WP_068879905.1 and WP_068879906.1 and WP_068879907.1 | -
Agmatine/putrescine antiporter (periplasm) | Putrescine [cytosol] + Agmatine [periplasm] <=> Agmatine [cytosol] + Putrescine [periplasm] | several | - | - | -
D-ribose transport via ABC system | ATP [cytosol] + H2O [cytosol] + D-Ribose [extracellular space] => ADP [cytosol] + H+ [cytosol] + Phosphate [cytosol] + D-Ribose [cytosol] | several | 3.6.3.17 | (WP_068880339.1 and WP_068883865.1 and WP_068884740.1) or (WP_068883327.1 and WP_068883959.1 and WP_068884665.1) or (WP_068880028.1 and WP_068880029.1 and WP_068880031.1 and WP_068880846.1) | -
L-rhamnose transport (ATP-dependent) | ATP [cytosol] + H2O [cytosol] + L-Rhamnose [extracellular space] => ADP [cytosol] + H+ [cytosol] + Phosphate [cytosol] + L-Rhamnose [cytosol] | several | - | WP_068881197.1 and WP_068881198.1 and WP_068881200.1 and WP_068884976.1 and WP_068884977.1 | -
Sulfate transport in via proton symport | H+ [extracellular space] + Sulfate [extracellular space] => H+ [cytosol] + Sulfate [cytosol] | several | - | WP_068881629.1 or WP_068884236.1 | -
Sulfur diffusion | Sulfur [extracellular space] <=> Sulfur [cytosol] | several | - | none (spontaneous) | -
Sucrose ABC transporter (periplasm) | ATP [cytosol] + H2O [cytosol] + Sucrose [periplasm] => ADP [cytosol] + H+ [cytosol] + Phosphate [cytosol] + Sucrose [cytosol] | several | - | WP_068884698.1 and WP_068884699.1 and WP_068884700.1 and WP_068884721.1 | -
Sulfoacetate transport via ABC system | ATP [cytosol] + H2O [cytosol] + Sulfoacetate [extracellular space] => ADP [cytosol] + H+ [cytosol] + Phosphate [cytosol] + Sulfoacetate [cytosol] | several | - | WP_068882200.1 and WP_068884753.1 and WP_068885217.1 | -
Sulfate transport via ABC system | ATP [cytosol] + H2O [cytosol] + Sulfate [extracellular space] => ADP [cytosol] + H+ [cytosol] + Phosphate [cytosol] + Sulfate [cytosol] | several | 3.6.3.25 | WP_068880211.1 and WP_068882471.1 and WP_068882472.1 and WP_068882473.1 | -
Taurine transport via ABC system | ATP [cytosol] + H2O [cytosol] + Taurine [extracellular space] => ADP [cytosol] + H+ [cytosol] + Phosphate [cytosol] + Taurine [cytosol] | several | 3.6.3.36 | WP_068882200.1 and WP_068884753.1 and WP_068885217.1 | -
Thiamine transport via ABC system | ATP [cytosol] + H2O [cytosol] + Thiamin [extracellular space] => ADP [cytosol] + H+ [cytosol] + Phosphate [cytosol] + Thiamin [cytosol] | several | - | WP_068883175.1 and WP_068883177.1 and WP_068883565.1 | -
Trehalose  transport via ABC system | ATP [cytosol] + H2O [cytosol] + Trehalose [extracellular space] => ADP [cytosol] + H+ [cytosol] + Phosphate [cytosol] + Trehalose [cytosol] | several | - | WP_068883327.1 and WP_068883959.1 and WP_068884665.1 | -
Thiosulfate transport via ABC system | ATP [cytosol] + H2O [cytosol] + Thiosulfate [extracellular space] => ADP [cytosol] + H+ [cytosol] + Phosphate [cytosol] + Thiosulfate [cytosol] | several | 3.6.3.25 | (WP_068880211.1 and WP_068880212.1 and WP_068882472.1 and WP_068882473.1) or (WP_068880211.1 and WP_068882471.1 and WP_068882472.1 and WP_068882473.1) | -
L-valine transport via ABC system | ATP [cytosol] + H2O [cytosol] + L-Valine [extracellular space] => ADP [cytosol] + H+ [cytosol] + Phosphate [cytosol] + L-Valine [cytosol] | several | - | (WP_068881030.1 and WP_068881032.1 and WP_068881033.1 and WP_068882844.1 and WP_068885263.1) or (WP_068882597.1 and WP_068883215.1 and WP_068883219.1 and WP_068883574.1 and WP_068885264.1) | -
D-xylose transport via ABC system | ATP [cytosol] + H2O [cytosol] + D-Xylose [extracellular space] => ADP [cytosol] + H+ [cytosol] + Phosphate [cytosol] + D-Xylose [cytosol] | several | - | (WP_068880954.1 and WP_068883302.1 and WP_068884918.1) or (WP_068883327.1 and WP_068883959.1 and WP_068884665.1) or (WP_068884730.1 and WP_068884772.1 and WP_082766097.1) or (WP_068881197.1 and WP_068881198.1 and WP_068881200.1 and WP_068884976.1 and WP_068884977.1) | -
Zinc transport via ABC system | ATP [cytosol] + H2O [cytosol] + Zinc [extracellular space] => ADP [cytosol] + H+ [cytosol] + Phosphate [cytosol] + Zinc [cytosol] | several | 3.6.3.5 | WP_068884947.1 | -

Genes: WP_068881030.1, WP_068881032.1, WP_068881033.1, WP_068882844.1, WP_068885263.1, WP_068882597.1, WP_068883215.1, WP_068883219.1, WP_068883574.1, WP_068885264.1, WP_068884064.1, WP_068880989.1, WP_068880990.1, WP_068881065.1, WP_068881233.1, WP_068884063.1, WP_068882200.1, WP_068884753.1, WP_068885217.1, WP_068880514.1, WP_068880515.1, WP_068880516.1, WP_068880517.1, WP_082766295.1, WP_068881628.1, WP_068880508.1, WP_082766338.1, WP_068883353.1, WP_068882065.1, WP_068882285.1, WP_068879717.1, WP_068879718.1, WP_068879720.1, WP_068884981.1, WP_068880167.1, WP_068880559.1, WP_068882853.1, WP_068880341.1, WP_068880337.1, WP_068880339.1, WP_068882167.1, WP_068884548.1, WP_068884993.1, WP_068883327.1, WP_068883959.1, WP_068884665.1, WP_068880056.1, WP_068884667.1, WP_082766473.1, WP_068882236.1, WP_068882657.1, WP_068880055.1, WP_068884873.1, WP_082766443.1, WP_068880635.1, WP_068881901.1, WP_068881902.1, WP_068881903.1, WP_068881904.1, WP_068883411.1, WP_068884513.1, WP_068884547.1, WP_068884664.1, WP_068881610.1, WP_068881611.1, WP_068881612.1, WP_068884721.1, WP_068880879.1, WP_068883630.1, WP_068884334.1, WP_068884335.1, WP_068879712.1, WP_068882732.1, WP_082766405.1, WP_068882166.1, WP_068884724.1, WP_068885017.1, WP_068882849.1, WP_068882850.1, WP_082766372.1, WP_068880702.1, WP_068881120.1, WP_068881573.1, WP_068884947.1, WP_082766300.1, WP_068879681.1, WP_068880359.1, WP_068879904.1, WP_068879905.1, WP_068879906.1, WP_068879907.1, WP_068883865.1, WP_068884740.1, WP_068880028.1, WP_068880029.1, WP_068880031.1, WP_068880846.1, WP_068881197.1, WP_068881198.1, WP_068881200.1, WP_068884976.1, WP_068884977.1, WP_068881629.1, WP_068884236.1, WP_068884698.1, WP_068884699.1, WP_068884700.1, WP_068880211.1, WP_068882471.1, WP_068882472.1, WP_068882473.1, WP_068883175.1, WP_068883177.1, WP_068883565.1, WP_068880212.1, WP_068880954.1, WP_068883302.1, WP_068884918.1, WP_068884730.1, WP_068884772.1, WP_082766097.1